# D-Amino acid metabolism - Ligilactobacillus animalis
KEGG pathway lani00470
Organism: Ligilactobacillus animalis (Prokaryotes > Bacteria > Bacilli > Ligilactobacillus)
Derived from the reference map by orthology, which does not show that the pathway is active here.
Only part of this genome's gene assignments is listed here.
Class: Metabolism > Metabolism of other amino acids

Reactions
* D-Alanine => D-Alanyl-D-alanine. ATP + 2 D-Alanine <=> ADP + Orthophosphate + D-Alanyl-D-alanine (R01150, EC 6.3.2.4). Catalysed by D-alanine-D-alanine ligase: FAX13_03710.
* D-Alanine => O-D-Alanyl-poly(ribitol phosphate). ATP + D-Alanine + Poly(ribitol phosphate) <=> AMP + Diphosphate + O-D-Alanyl-poly(ribitol phosphate) (R02718, EC 6.1.1.13). Catalysed by D-alanine--poly(phosphoribitol) ligase subunit 1: dltA (FAX13_04365); D-alanine--poly(phosphoribitol) ligase subunit 2: dltC (FAX13_04375).
* D-Glutamine => D-Glutamate. D-Glutamine + H2O <=> D-Glutamate + Ammonia (R01579, EC 3.5.1.2). Catalysed by phosphoribosylformylglycinamidine synthase subunit PurQ / glutaminase: purQ (FAX13_06550).
* L-Glutamate <=> D-Glutamate (R00260, EC 5.1.1.3). Catalysed by glutamate racemase: murI (FAX13_05135).
* meso-2,6-Diaminoheptanedioate => L-Lysine. meso-2,6-Diaminoheptanedioate <=> L-Lysine + CO2 (R00451, EC 4.1.1.20). Catalysed by diaminopimelate decarboxylase: lysA (FAX13_04895).
